Organism: Daucus carota

Inferred computationally, by protein orthology, from the curated rice pathway; names of forms and residue numbers follow that pathway's proteins.

Steps in order:

Step 1. Mannokinase
Equation: Man + ATP → Man6P + ADP
Compartment: cytosol
Catalyst: LOC108203143, mannokinase activity (EC 2.7.1.7)
Where:
  Man = D-mannopyranose
  Man6P = D-mannopyranose 6-phosphate(2-)
Followed by: step 3, step 2
Leads on, in another pathway, to: mannose-6-phosphate->fructose-6-phosphate

Step 2. Conversion of F6P to M6P
Equation: Fru(6)P → Man6P
Compartment: cytosol
Catalyst: mannose-6-phosphate isomerase, mannose-6-phosphate isomerase activity (EC 5.3.1.8)
Where:
  Fru(6)P = beta-D-fructofuranose 6-phosphate(2-)
  mannose-6-phosphate isomerase = any of Homologues of mannose-6-phosphate isomerase, LOC108196171
  Homologues of mannose-6-phosphate isomerase = any of LOC108196171, DCAR_017188
Follows, from another pathway: Conversion of G6P to F6P
Followed by: step 3

Step 3. Conversion of M6P to M1P
Equation: Man6P → alpha-D-mannose 1-phosphate
Compartment: cytosol
Catalyst: LOC108208740, phosphomannomutase activity (EC 5.4.2.8)
Leads on, in another pathway, to: Conversion of M1P to GDP-mannose

Participating genes (4): DCAR_017188, LOC108196171, LOC108203143, LOC108208740

Pathway: GDP-mannose metabolism
Plant Reactome R-DCA-1119628

Part of: Carbohydrate metabolism